2508867.3 (emmamglass/ProbioticsAndWomensHealth): Chlorocyclohexane and chlorobenzene degradation
Organism: Prevotella brunnea
5 reactions and 1 gene.
The model file names no subsystems; reactions are grouped by the subsystem or pathway that their identifiers have in BiGG, VMH, KEGG or MetaCyc, so a group may be only a fragment of its pathway.
The model names genes by KEGG entries, such as thc:TCCBUS3UF1_17280. These are probably homologs, not this organism's own genes.

1. 4-carboxymethylenebut-2-en-4-olide lactonohydrolase, EC 3.1.1.45
   trans-4-Carboxymethylenebut-2-en-4-olide + H2O ⇌ Maleylacetate + H+  (cytosol)
   Genes: thc:TCCBUS3UF1_17280

2. 4-Carboxymethylenebut-2-en-4-olide lactonohydrolase, EC 3.1.1.45
   4-Carboxymethylenebut-2-en-4-olide + H2O ⇌ H+ + Maleylacetate  (cytosol)
   Genes: thc:TCCBUS3UF1_17280

3. 4-carboxymethylenebut-2-en-4-olide lactonohydrolase, EC 3.1.1.45
   2,5-Dichloro-carboxymethylenebut-2-en-4-olide + H2O → 2,5-Dichloro-4-oxohex-2-enedioate + H+  (cytosol)
   Genes: thc:TCCBUS3UF1_17280

4. 2,3,5-trichlorodienelactone lactonohydrolase, EC 3.1.1.45
   2,3,5-Trichlorodienelactone + H2O → 2,3,5-Trichloromaleylacetate + H+  (cytosol)
   Genes: thc:TCCBUS3UF1_17280

5. Protoanemonin lactonohydrolase, EC 3.1.1.45
   Protoanemonin + H2O ⇌ cis-Acetylacrylate + H+  (cytosol)
   Genes: thc:TCCBUS3UF1_17280